Fatty acid beta-oxidation in Halogranum rubrum

Class: Lipid metabolism. Proteins placed by automatic annotation (unreviewed entries).

Other members. Genes: SAMN04487950_1551 (A0A1I4D4Y9)
